Clusters of the STRING functional association network
Organism: Puccinia coronata

Serine-type carboxypeptidase activity, and Aspartyl protease: PCANC_28816 (Carboxypeptidase); PCANC_16610 (BetaGal_dom2 domain-containing protein); PCANC_20524 (Peptidase A1 domain-containing protein); PCANC_17821 (Carboxypeptidase); PCANC_03686 (Uncharacterized protein); PCANC_16567 (Uncharacterized protein); PCANC_13900 (Peptidase A1 domain-containing protein); PCANC_05433 (Uncharacterized protein); PCANC_02890 (Carboxypeptidase); PCANC_03332 (Peptidase A1 domain-containing protein); PCANC_23664 (Uncharacterized protein); PCANC_11546 (Peptidase A1 domain-containing protein); PCANC_04264 (Uncharacterized protein); PCANC_05542 (Uncharacterized protein); PCANC_04227 (Carboxypeptidase); PCANC_01807 (Peptidase A1 domain-containing protein); PCANC_00234 (BetaGal_dom2 domain-containing protein)
Mixed, incl. Sialic acid metabolism, and Beta-galactosidase activity: PCANC_28816 (Carboxypeptidase); PCANC_16610 (BetaGal_dom2 domain-containing protein); PCANC_03686 (Uncharacterized protein); PCANC_16567 (Uncharacterized protein); PCANC_05433 (Uncharacterized protein); PCANC_02890 (Carboxypeptidase); PCANC_04264 (Uncharacterized protein); PCANC_05542 (Uncharacterized protein); PCANC_04227 (Carboxypeptidase); PCANC_00234 (BetaGal_dom2 domain-containing protein)
Beta-galactosidase activity, and Sialic acid metabolism: PCANC_16610 (BetaGal_dom2 domain-containing protein); PCANC_03686 (Uncharacterized protein); PCANC_04264 (Uncharacterized protein); PCANC_04227 (Carboxypeptidase); PCANC_00234 (BetaGal_dom2 domain-containing protein)
ML-like domain, and Serine carboxypeptidases, histidine active site: PCANC_05429 (Peptidase A1 domain-containing protein); PCANC_17697 (TRP_N domain-containing protein); PCANC_05452 (Uncharacterized protein); PCANC_15030 (TRP_N domain-containing protein); PCANC_03712 (Uncharacterized protein)
Mixed, incl. Zinc finger, RING-type, and Degradation of the extracellular matrix: PCANC_05712 (RING-type domain-containing protein); PCANC_26356 (RING-type domain-containing protein); PCANC_23875 (RING-type domain-containing protein); PCANC_26623 (Uncharacterized protein); PCANC_02689 (Uncharacterized protein); PCANC_26302 (SUZ domain-containing protein); PCANC_13617 (Uncharacterized protein); PCANC_23609 (Uncharacterized protein); PCANC_16830 (RING-type domain-containing protein); PCANC_18090 (RING-type domain-containing protein); PCANC_20914 (Uncharacterized protein); PCANC_11984 (RING-type domain-containing protein); PCANC_08924 (P/Homo B domain-containing protein); PCANC_09248 (RING-type domain-containing protein); PCANC_08467 (Uncharacterized protein); PCANC_08230 (Uncharacterized protein); PCANC_08669 (Uncharacterized protein); PCANC_04010 (RING-type domain-containing protein); PCANC_04024 (Uncharacterized protein); PCANC_02878 (RING-type domain-containing protein); PCANC_03379 (Uncharacterized protein); PCANC_03333 (EGF-like domain-containing protein); PCANC_27750 (RING-type domain-containing protein); PCANC_17032 (Uncharacterized protein); PCANC_28079 (RING-type domain-containing protein); PCANC_24708 (Uncharacterized protein); PCANC_05905 (RING-type domain-containing protein); PCANC_19616 (RT_RNaseH_2 domain-containing protein); PCANC_24350 (Uncharacterized protein); PCANC_16262 (Uncharacterized protein); PCANC_23746 (RING-type domain-containing protein); PCANC_16624 (RING-type domain-containing protein); PCANC_19083 (Uncharacterized protein); PCANC_28456 (Uncharacterized protein); PCANC_17912 (RING-type domain-containing protein); PCANC_16541 (Uncharacterized protein); PCANC_20675 (Uncharacterized protein); PCANC_12009 (Uncharacterized protein); PCANC_15037 (RING-type domain-containing protein); PCANC_10135 (Uncharacterized protein); PCANC_09710 (RING-type domain-containing protein); PCANC_08525 (RING-type domain-containing protein); PCANC_04829 (P/Homo B domain-containing protein); PCANC_05638 (RING-type domain-containing protein); PCANC_18562 (RING-type domain-containing protein); PCANC_08413 (Uncharacterized protein); PCANC_05761 (RING-type domain-containing protein); PCANC_05757 (RING-type domain-containing protein); PCANC_03581 (SUZ domain-containing protein); PCANC_11656 (RING-type domain-containing protein); PCANC_03236 (RING-type domain-containing protein); PCANC_07082 (Uncharacterized protein); PCANC_01575 (Uncharacterized protein); PCANC_01468 (Uncharacterized protein); PCANC_01844 (Uncharacterized protein); PCANC_01808 (EGF-like domain-containing protein); PCANC_00660 (Uncharacterized protein); PCANC_00799 (Uncharacterized protein); PCANC_00026 (Uncharacterized protein)
Mixed, incl. Zinc finger, RING-type, and Degradation of the extracellular matrix: PCANC_05712 (RING-type domain-containing protein); PCANC_23875 (RING-type domain-containing protein); PCANC_26623 (Uncharacterized protein); PCANC_02689 (Uncharacterized protein); PCANC_26302 (SUZ domain-containing protein); PCANC_13617 (Uncharacterized protein); PCANC_23609 (Uncharacterized protein); PCANC_16830 (RING-type domain-containing protein); PCANC_18090 (RING-type domain-containing protein); PCANC_20914 (Uncharacterized protein); PCANC_11984 (RING-type domain-containing protein); PCANC_08924 (P/Homo B domain-containing protein); PCANC_08467 (Uncharacterized protein); PCANC_08230 (Uncharacterized protein); PCANC_08669 (Uncharacterized protein); PCANC_04010 (RING-type domain-containing protein); PCANC_04024 (Uncharacterized protein); PCANC_02878 (RING-type domain-containing protein); PCANC_03379 (Uncharacterized protein); PCANC_03333 (EGF-like domain-containing protein); PCANC_27750 (RING-type domain-containing protein); PCANC_17032 (Uncharacterized protein); PCANC_28079 (RING-type domain-containing protein); PCANC_24708 (Uncharacterized protein); PCANC_05905 (RING-type domain-containing protein); PCANC_19616 (RT_RNaseH_2 domain-containing protein); PCANC_24350 (Uncharacterized protein); PCANC_16262 (Uncharacterized protein); PCANC_23746 (RING-type domain-containing protein); PCANC_16624 (RING-type domain-containing protein); PCANC_19083 (Uncharacterized protein); PCANC_28456 (Uncharacterized protein); PCANC_17912 (RING-type domain-containing protein); PCANC_16541 (Uncharacterized protein); PCANC_20675 (Uncharacterized protein); PCANC_10135 (Uncharacterized protein); PCANC_09710 (RING-type domain-containing protein); PCANC_04829 (P/Homo B domain-containing protein); PCANC_05638 (RING-type domain-containing protein); PCANC_18562 (RING-type domain-containing protein); PCANC_08413 (Uncharacterized protein); PCANC_05761 (RING-type domain-containing protein); PCANC_05757 (RING-type domain-containing protein); PCANC_03581 (SUZ domain-containing protein); PCANC_11656 (RING-type domain-containing protein); PCANC_03236 (RING-type domain-containing protein); PCANC_07082 (Uncharacterized protein); PCANC_01575 (Uncharacterized protein); PCANC_01468 (Uncharacterized protein); PCANC_01844 (Uncharacterized protein); PCANC_01808 (EGF-like domain-containing protein); PCANC_00660 (Uncharacterized protein); PCANC_00799 (Uncharacterized protein); PCANC_00026 (Uncharacterized protein)
Mixed, incl. Zinc finger, RING-type, and Degradation of the extracellular matrix: PCANC_05712 (RING-type domain-containing protein); PCANC_23875 (RING-type domain-containing protein); PCANC_26623 (Uncharacterized protein); PCANC_02689 (Uncharacterized protein); PCANC_26302 (SUZ domain-containing protein); PCANC_23609 (Uncharacterized protein); PCANC_16830 (RING-type domain-containing protein); PCANC_18090 (RING-type domain-containing protein); PCANC_20914 (Uncharacterized protein); PCANC_11984 (RING-type domain-containing protein); PCANC_08924 (P/Homo B domain-containing protein); PCANC_08467 (Uncharacterized protein); PCANC_08230 (Uncharacterized protein); PCANC_08669 (Uncharacterized protein); PCANC_04010 (RING-type domain-containing protein); PCANC_04024 (Uncharacterized protein); PCANC_02878 (RING-type domain-containing protein); PCANC_03333 (EGF-like domain-containing protein); PCANC_27750 (RING-type domain-containing protein); PCANC_28079 (RING-type domain-containing protein); PCANC_24708 (Uncharacterized protein); PCANC_19616 (RT_RNaseH_2 domain-containing protein); PCANC_24350 (Uncharacterized protein); PCANC_16262 (Uncharacterized protein); PCANC_23746 (RING-type domain-containing protein); PCANC_16624 (RING-type domain-containing protein); PCANC_19083 (Uncharacterized protein); PCANC_28456 (Uncharacterized protein); PCANC_17912 (RING-type domain-containing protein); PCANC_16541 (Uncharacterized protein); PCANC_20675 (Uncharacterized protein); PCANC_10135 (Uncharacterized protein); PCANC_09710 (RING-type domain-containing protein); PCANC_04829 (P/Homo B domain-containing protein); PCANC_05638 (RING-type domain-containing protein); PCANC_08413 (Uncharacterized protein); PCANC_05761 (RING-type domain-containing protein); PCANC_05757 (RING-type domain-containing protein); PCANC_03581 (SUZ domain-containing protein); PCANC_11656 (RING-type domain-containing protein); PCANC_03236 (RING-type domain-containing protein); PCANC_07082 (Uncharacterized protein); PCANC_01575 (Uncharacterized protein); PCANC_01468 (Uncharacterized protein); PCANC_01844 (Uncharacterized protein); PCANC_01808 (EGF-like domain-containing protein); PCANC_00660 (Uncharacterized protein); PCANC_00799 (Uncharacterized protein); PCANC_00026 (Uncharacterized protein)
Mixed, incl. Degradation of the extracellular matrix, and Peptidase S8, subtilisin, His-active site: PCANC_05712 (RING-type domain-containing protein); PCANC_23875 (RING-type domain-containing protein); PCANC_26623 (Uncharacterized protein); PCANC_02689 (Uncharacterized protein); PCANC_26302 (SUZ domain-containing protein); PCANC_23609 (Uncharacterized protein); PCANC_16830 (RING-type domain-containing protein); PCANC_18090 (RING-type domain-containing protein); PCANC_20914 (Uncharacterized protein); PCANC_11984 (RING-type domain-containing protein); PCANC_08924 (P/Homo B domain-containing protein); PCANC_08467 (Uncharacterized protein); PCANC_08230 (Uncharacterized protein); PCANC_08669 (Uncharacterized protein); PCANC_04010 (RING-type domain-containing protein); PCANC_04024 (Uncharacterized protein); PCANC_03333 (EGF-like domain-containing protein); PCANC_27750 (RING-type domain-containing protein); PCANC_28079 (RING-type domain-containing protein); PCANC_24708 (Uncharacterized protein); PCANC_19616 (RT_RNaseH_2 domain-containing protein); PCANC_24350 (Uncharacterized protein); PCANC_16262 (Uncharacterized protein); PCANC_23746 (RING-type domain-containing protein); PCANC_16624 (RING-type domain-containing protein); PCANC_19083 (Uncharacterized protein); PCANC_28456 (Uncharacterized protein); PCANC_20675 (Uncharacterized protein); PCANC_10135 (Uncharacterized protein); PCANC_09710 (RING-type domain-containing protein); PCANC_04829 (P/Homo B domain-containing protein); PCANC_05638 (RING-type domain-containing protein); PCANC_08413 (Uncharacterized protein); PCANC_05761 (RING-type domain-containing protein); PCANC_05757 (RING-type domain-containing protein); PCANC_03581 (SUZ domain-containing protein); PCANC_11656 (RING-type domain-containing protein); PCANC_07082 (Uncharacterized protein); PCANC_01575 (Uncharacterized protein); PCANC_01844 (Uncharacterized protein); PCANC_01808 (EGF-like domain-containing protein); PCANC_00660 (Uncharacterized protein); PCANC_00799 (Uncharacterized protein); PCANC_00026 (Uncharacterized protein)
Mixed, incl. Degradation of the extracellular matrix, and Peptidase S8, subtilisin, His-active site: PCANC_05712 (RING-type domain-containing protein); PCANC_23875 (RING-type domain-containing protein); PCANC_26623 (Uncharacterized protein); PCANC_02689 (Uncharacterized protein); PCANC_26302 (SUZ domain-containing protein); PCANC_23609 (Uncharacterized protein); PCANC_16830 (RING-type domain-containing protein); PCANC_20914 (Uncharacterized protein); PCANC_11984 (RING-type domain-containing protein); PCANC_08924 (P/Homo B domain-containing protein); PCANC_08467 (Uncharacterized protein); PCANC_08230 (Uncharacterized protein); PCANC_08669 (Uncharacterized protein); PCANC_04010 (RING-type domain-containing protein); PCANC_03333 (EGF-like domain-containing protein); PCANC_27750 (RING-type domain-containing protein); PCANC_28079 (RING-type domain-containing protein); PCANC_24708 (Uncharacterized protein); PCANC_19616 (RT_RNaseH_2 domain-containing protein); PCANC_24350 (Uncharacterized protein); PCANC_16262 (Uncharacterized protein); PCANC_23746 (RING-type domain-containing protein); PCANC_16624 (RING-type domain-containing protein); PCANC_28456 (Uncharacterized protein); PCANC_20675 (Uncharacterized protein); PCANC_10135 (Uncharacterized protein); PCANC_04829 (P/Homo B domain-containing protein); PCANC_05638 (RING-type domain-containing protein); PCANC_08413 (Uncharacterized protein); PCANC_05761 (RING-type domain-containing protein); PCANC_05757 (RING-type domain-containing protein); PCANC_03581 (SUZ domain-containing protein); PCANC_07082 (Uncharacterized protein); PCANC_01575 (Uncharacterized protein); PCANC_01844 (Uncharacterized protein); PCANC_01808 (EGF-like domain-containing protein); PCANC_00660 (Uncharacterized protein); PCANC_00799 (Uncharacterized protein); PCANC_00026 (Uncharacterized protein)
Mixed, incl. Degradation of the extracellular matrix, and Peptidase S8, subtilisin, His-active site: PCANC_02689 (Uncharacterized protein); PCANC_26302 (SUZ domain-containing protein); PCANC_23609 (Uncharacterized protein); PCANC_16830 (RING-type domain-containing protein); PCANC_20914 (Uncharacterized protein); PCANC_11984 (RING-type domain-containing protein); PCANC_08924 (P/Homo B domain-containing protein); PCANC_08467 (Uncharacterized protein); PCANC_08230 (Uncharacterized protein); PCANC_08669 (Uncharacterized protein); PCANC_04010 (RING-type domain-containing protein); PCANC_03333 (EGF-like domain-containing protein); PCANC_27750 (RING-type domain-containing protein); PCANC_28079 (RING-type domain-containing protein); PCANC_24708 (Uncharacterized protein); PCANC_19616 (RT_RNaseH_2 domain-containing protein); PCANC_24350 (Uncharacterized protein); PCANC_16262 (Uncharacterized protein); PCANC_23746 (RING-type domain-containing protein); PCANC_16624 (RING-type domain-containing protein); PCANC_20675 (Uncharacterized protein); PCANC_10135 (Uncharacterized protein); PCANC_04829 (P/Homo B domain-containing protein); PCANC_05638 (RING-type domain-containing protein); PCANC_08413 (Uncharacterized protein); PCANC_05761 (RING-type domain-containing protein); PCANC_05757 (RING-type domain-containing protein); PCANC_03581 (SUZ domain-containing protein); PCANC_07082 (Uncharacterized protein); PCANC_01575 (Uncharacterized protein); PCANC_01808 (EGF-like domain-containing protein); PCANC_00660 (Uncharacterized protein); PCANC_00799 (Uncharacterized protein); PCANC_00026 (Uncharacterized protein)
Mixed, incl. Degradation of the extracellular matrix, and Peptidase S8, subtilisin, His-active site: PCANC_26302 (SUZ domain-containing protein); PCANC_23609 (Uncharacterized protein); PCANC_16830 (RING-type domain-containing protein); PCANC_11984 (RING-type domain-containing protein); PCANC_08924 (P/Homo B domain-containing protein); PCANC_08467 (Uncharacterized protein); PCANC_08230 (Uncharacterized protein); PCANC_08669 (Uncharacterized protein); PCANC_03333 (EGF-like domain-containing protein); PCANC_28079 (RING-type domain-containing protein); PCANC_24708 (Uncharacterized protein); PCANC_19616 (RT_RNaseH_2 domain-containing protein); PCANC_24350 (Uncharacterized protein); PCANC_16262 (Uncharacterized protein); PCANC_23746 (RING-type domain-containing protein); PCANC_20675 (Uncharacterized protein); PCANC_10135 (Uncharacterized protein); PCANC_04829 (P/Homo B domain-containing protein); PCANC_05638 (RING-type domain-containing protein); PCANC_08413 (Uncharacterized protein); PCANC_05761 (RING-type domain-containing protein); PCANC_05757 (RING-type domain-containing protein); PCANC_03581 (SUZ domain-containing protein); PCANC_07082 (Uncharacterized protein); PCANC_01575 (Uncharacterized protein); PCANC_01808 (EGF-like domain-containing protein); PCANC_00660 (Uncharacterized protein); PCANC_00799 (Uncharacterized protein); PCANC_00026 (Uncharacterized protein)
Mixed, incl. Degradation of the extracellular matrix, and Peptidase S8, subtilisin, His-active site: PCANC_26302 (SUZ domain-containing protein); PCANC_23609 (Uncharacterized protein); PCANC_11984 (RING-type domain-containing protein); PCANC_08924 (P/Homo B domain-containing protein); PCANC_08467 (Uncharacterized protein); PCANC_08230 (Uncharacterized protein); PCANC_08669 (Uncharacterized protein); PCANC_03333 (EGF-like domain-containing protein); PCANC_28079 (RING-type domain-containing protein); PCANC_24708 (Uncharacterized protein); PCANC_19616 (RT_RNaseH_2 domain-containing protein); PCANC_24350 (Uncharacterized protein); PCANC_16262 (Uncharacterized protein); PCANC_20675 (Uncharacterized protein); PCANC_10135 (Uncharacterized protein); PCANC_04829 (P/Homo B domain-containing protein); PCANC_05638 (RING-type domain-containing protein); PCANC_08413 (Uncharacterized protein); PCANC_05761 (RING-type domain-containing protein); PCANC_03581 (SUZ domain-containing protein); PCANC_01575 (Uncharacterized protein); PCANC_01808 (EGF-like domain-containing protein); PCANC_00660 (Uncharacterized protein); PCANC_00799 (Uncharacterized protein)
Mixed, incl. Degradation of the extracellular matrix, and Proteinase K-like catalytic domain: PCANC_26302 (SUZ domain-containing protein); PCANC_08924 (P/Homo B domain-containing protein); PCANC_08467 (Uncharacterized protein); PCANC_08230 (Uncharacterized protein); PCANC_08669 (Uncharacterized protein); PCANC_03333 (EGF-like domain-containing protein); PCANC_24708 (Uncharacterized protein); PCANC_19616 (RT_RNaseH_2 domain-containing protein); PCANC_24350 (Uncharacterized protein); PCANC_16262 (Uncharacterized protein); PCANC_20675 (Uncharacterized protein); PCANC_10135 (Uncharacterized protein); PCANC_04829 (P/Homo B domain-containing protein); PCANC_08413 (Uncharacterized protein); PCANC_03581 (SUZ domain-containing protein); PCANC_01575 (Uncharacterized protein); PCANC_01808 (EGF-like domain-containing protein); PCANC_00660 (Uncharacterized protein); PCANC_00799 (Uncharacterized protein)
Mixed, incl. Proteinase K-like catalytic domain, and Degradation of the extracellular matrix: PCANC_26302 (SUZ domain-containing protein); PCANC_08924 (P/Homo B domain-containing protein); PCANC_08467 (Uncharacterized protein); PCANC_08230 (Uncharacterized protein); PCANC_08669 (Uncharacterized protein); PCANC_03333 (EGF-like domain-containing protein); PCANC_24350 (Uncharacterized protein); PCANC_16262 (Uncharacterized protein); PCANC_20675 (Uncharacterized protein); PCANC_10135 (Uncharacterized protein); PCANC_08413 (Uncharacterized protein); PCANC_01575 (Uncharacterized protein); PCANC_01808 (EGF-like domain-containing protein); PCANC_00799 (Uncharacterized protein)
Furin-like repeat, and Degradation of the extracellular matrix: PCANC_08669 (Uncharacterized protein); PCANC_03333 (EGF-like domain-containing protein); PCANC_16262 (Uncharacterized protein); PCANC_01575 (Uncharacterized protein); PCANC_01808 (EGF-like domain-containing protein)
Proteinase K-like catalytic domain, and Degradation of the extracellular matrix: PCANC_08467 (Uncharacterized protein); PCANC_08230 (Uncharacterized protein); PCANC_24350 (Uncharacterized protein); PCANC_10135 (Uncharacterized protein); PCANC_08413 (Uncharacterized protein); PCANC_00799 (Uncharacterized protein)
Mixed, incl. Arginine biosynthesis, and Other glycan degradation: PCANC_18712 (LCCL domain-containing protein); PCANC_00380 (ATP-dependent (S)-NAD(P)H-hydrate dehydratase); PCANC_14428 (Glyco_hydro_85 domain-containing protein); PCANC_18624 (Thioredoxin domain-containing protein); PCANC_25478 (Uncharacterized protein); PCANC_15845 (Inhibitor I9 domain-containing protein); PCANC_12998 (Alpha-mann_mid domain-containing protein); PCANC_13000 (Alpha-mann_mid domain-containing protein); PCANC_14141 (Uncharacterized protein); PCANC_12788 (DUF2415 domain-containing protein); PCANC_20598 (Uncharacterized protein); PCANC_03865 (Uncharacterized protein); PCANC_16439 (AMMECR1 domain-containing protein); PCANC_27777 (SBDS domain-containing protein); PCANC_28049 (Uncharacterized protein); PCANC_26174 (SBDS domain-containing protein); PCANC_18717 (RRM domain-containing protein); PCANC_21393 (Uncharacterized protein); PCANC_14899 (LCCL domain-containing protein); PCANC_14907 (RRM domain-containing protein); PCANC_14231 (Thioredoxin domain-containing protein); PCANC_10684 (Inhibitor I9 domain-containing protein); PCANC_07969 (Glyco_hydro_85 domain-containing protein); PCANC_10535 (Uncharacterized protein); PCANC_11922 (Uncharacterized protein); PCANC_09673 (Uncharacterized protein); PCANC_05852 (Alpha-mann_mid domain-containing protein); PCANC_05851 (Uncharacterized protein); PCANC_05854 (Alpha-mann_mid domain-containing protein); PCANC_11459 (Uncharacterized protein); PCANC_11460 (DUF2415 domain-containing protein); PCANC_10693 (Inhibitor I9 domain-containing protein); PCANC_10692 (Inhibitor I9 domain-containing protein); PCANC_07753 (Glyco_hydro_63 domain-containing protein); PCANC_12729 (Uncharacterized protein); PCANC_05537 (Uncharacterized protein); PCANC_13401 (Uncharacterized protein); PCANC_13396 (Uncharacterized protein); PCANC_02571 (Uncharacterized protein); PCANC_01062 (Uncharacterized protein); PCANC_04169 (Uncharacterized protein)
Mixed, incl. Other glycan degradation, and Arginine biosynthesis: PCANC_00380 (ATP-dependent (S)-NAD(P)H-hydrate dehydratase); PCANC_14428 (Glyco_hydro_85 domain-containing protein); PCANC_18624 (Thioredoxin domain-containing protein); PCANC_25478 (Uncharacterized protein); PCANC_15845 (Inhibitor I9 domain-containing protein); PCANC_12998 (Alpha-mann_mid domain-containing protein); PCANC_13000 (Alpha-mann_mid domain-containing protein); PCANC_14141 (Uncharacterized protein); PCANC_03865 (Uncharacterized protein); PCANC_16439 (AMMECR1 domain-containing protein); PCANC_27777 (SBDS domain-containing protein); PCANC_28049 (Uncharacterized protein); PCANC_26174 (SBDS domain-containing protein); PCANC_18717 (RRM domain-containing protein); PCANC_14907 (RRM domain-containing protein); PCANC_14231 (Thioredoxin domain-containing protein); PCANC_10684 (Inhibitor I9 domain-containing protein); PCANC_07969 (Glyco_hydro_85 domain-containing protein); PCANC_10535 (Uncharacterized protein); PCANC_11922 (Uncharacterized protein); PCANC_09673 (Uncharacterized protein); PCANC_05852 (Alpha-mann_mid domain-containing protein); PCANC_05851 (Uncharacterized protein); PCANC_05854 (Alpha-mann_mid domain-containing protein); PCANC_11459 (Uncharacterized protein); PCANC_10693 (Inhibitor I9 domain-containing protein); PCANC_10692 (Inhibitor I9 domain-containing protein); PCANC_07753 (Glyco_hydro_63 domain-containing protein); PCANC_12729 (Uncharacterized protein); PCANC_05537 (Uncharacterized protein); PCANC_13401 (Uncharacterized protein); PCANC_13396 (Uncharacterized protein); PCANC_02571 (Uncharacterized protein); PCANC_01062 (Uncharacterized protein)
Mixed, incl. Other glycan degradation, and Peptidase inhibitor I9: PCANC_00380 (ATP-dependent (S)-NAD(P)H-hydrate dehydratase); PCANC_14428 (Glyco_hydro_85 domain-containing protein); PCANC_18624 (Thioredoxin domain-containing protein); PCANC_15845 (Inhibitor I9 domain-containing protein); PCANC_12998 (Alpha-mann_mid domain-containing protein); PCANC_13000 (Alpha-mann_mid domain-containing protein); PCANC_14141 (Uncharacterized protein); PCANC_03865 (Uncharacterized protein); PCANC_16439 (AMMECR1 domain-containing protein); PCANC_27777 (SBDS domain-containing protein); PCANC_26174 (SBDS domain-containing protein); PCANC_18717 (RRM domain-containing protein); PCANC_14907 (RRM domain-containing protein); PCANC_14231 (Thioredoxin domain-containing protein); PCANC_10684 (Inhibitor I9 domain-containing protein); PCANC_07969 (Glyco_hydro_85 domain-containing protein); PCANC_11922 (Uncharacterized protein); PCANC_09673 (Uncharacterized protein); PCANC_05852 (Alpha-mann_mid domain-containing protein); PCANC_05851 (Uncharacterized protein); PCANC_05854 (Alpha-mann_mid domain-containing protein); PCANC_11459 (Uncharacterized protein); PCANC_10693 (Inhibitor I9 domain-containing protein); PCANC_10692 (Inhibitor I9 domain-containing protein); PCANC_07753 (Glyco_hydro_63 domain-containing protein); PCANC_05537 (Uncharacterized protein); PCANC_13396 (Uncharacterized protein); PCANC_02571 (Uncharacterized protein); PCANC_01062 (Uncharacterized protein)
